# Vitamin B6 metabolism - Pseudothermotoga thermarum
KEGG pathway tta00750
Organism: Pseudothermotoga thermarum (Prokaryotes > Bacteria > Thermotogota > Pseudothermotoga)
The steps and any description are KEGG's general ones. This genome's genes are matched to them by orthology.
Only part of this genome's gene assignments is listed here.
Class: Metabolism > Metabolism of cofactors and vitamins

Reactions
- O-Phospho-4-hydroxy-L-threonine => 4-Hydroxy-L-threonine. O-Phospho-4-hydroxy-L-threonine + H2O <=> 4-Hydroxy-L-threonine + Orthophosphate (R05086, EC 4.2.3.1). Catalysed by threonine synthase: Theth_0392.
